Alanine and aspartate metabolism in Dorea formicigenerans ERR1204069
Subsystem of AGORA2 Dorea formicigenerans ERR1204069, a genome-scale metabolic model of Dorea formicigenerans ERR1204069, version 2.01. It holds 9 reactions and 9 genes.

1. Alanine glyoxylate aminotransferase (irreversible) (AGTi), EC 2.6.1.44
   L-alanine + glyoxylate => Glycine + Pyruvate  (cytosol)
   Genes: ERR1204069.contigs.RAST.CDS.356 and ERR1204069.contigs.RAST.CDS.356

2. Alanine Racemase (ALAR), EC 5.1.1.1
   L-alanine <=> D-alanine  (cytosol)
   Genes: ERR1204069.contigs.RAST.CDS.1899

3. D-alanine--D-alanine ligase (EC 6.3.2.4) (ALAALA)
   2 D-alanine + ATP => ADP + D-Alanyl-D-alanine + proton + hydrogenphosphate  (cytosol)

4. Argininosuccinate Synthase (ARGSS), EC 6.3.4.5
   L-aspartate + ATP + L-citrulline => AMP + N(omega)-(L-Arginino)succinate + proton + Diphosphate  (cytosol)
   Genes: ERR1204069.contigs.RAST.CDS.410

5. Argininosuccinate Lyase (ARGSL), EC 4.3.2.1
   N(omega)-(L-Arginino)succinate <=> L-arginine + Fumarate  (cytosol)
   Genes: ERR1204069.contigs.RAST.CDS.2054 or ERR1204069.contigs.RAST.CDS.186

6. asparagine synthetase (ASNS2), EC 6.3.1.1
   L-aspartate + ATP + Ammonium => AMP + L-asparagine + proton + Diphosphate  (cytosol)
   Genes: ERR1204069.contigs.RAST.CDS.2417

7. L Aspartate ammonia ligase ADP forming (ASPNH4L)
   L-aspartate + ATP + Ammonium <=> ADP + L-asparagine + proton + hydrogenphosphate  (cytosol)

8. L-aspartase (ASPT), EC 4.3.1.1
   L-aspartate => Fumarate + Ammonium  (cytosol)
   Genes: ERR1204069.contigs.RAST.CDS.852

9. Aspartate Transaminase (ASPTA), EC 2.6.1.1
   2-Oxoglutarate + L-aspartate <=> L-glutamate + Oxaloacetate  (cytosol)
   Genes: ERR1204069.contigs.RAST.CDS.2782 or ERR1204069.contigs.RAST.CDS.877

Genes: ERR1204069.contigs.RAST.CDS.356, ERR1204069.contigs.RAST.CDS.1899, ERR1204069.contigs.RAST.CDS.2054, ERR1204069.contigs.RAST.CDS.186, ERR1204069.contigs.RAST.CDS.410, ERR1204069.contigs.RAST.CDS.2417, ERR1204069.contigs.RAST.CDS.852, ERR1204069.contigs.RAST.CDS.2782, ERR1204069.contigs.RAST.CDS.877